Glycogen metabolism in Habropoda laboriosa

Class: Glycan biosynthesis. Proteins placed by automatic annotation (unreviewed entries).

Other members. Genes: WH47_12027 (A0A0L7R137), WH47_06000 (A0A0L7RF49)
